# RNA biosynthesis > RNA polymerase II-dependent transcription > transcription co-activation > MEDIATOR complex > middle module > component MED21

Organism: Oryza sativa ssp. indica
Source: MapMan bin assignment (PLAZA 5.0)

Genes assigned to this bin (1):
- OsR498G0815133000.01

Identifier: 15.3.4.4.2.5
Parent bin: RNA biosynthesis > RNA polymerase II-dependent transcription > transcription co-activation > MEDIATOR complex > middle module
